Organism: Callithrix jacchus

Ligands in cell-cell communication lists:
PTN: listed by ConnectomeDB2025; inferred from the human pair; PMID 36178190
WNT5A: listed by ConnectomeDB2025; inferred from the human pair; PMID 18287027

Receptor: ROR1